Organism: Abyssogena phaseoliformis symbiont OG214, genome GCF_016592595.1 (Gammaproteobacteria); 6 of 16 orthologous groups of one pathway present.

- RpoA, DNA-directed RNA polymerase, alpha subunit/40 kD subunit (COG0202): CVPH_RS07685 (WP_201341176.1, 326 aa)
- RpoB, DNA-directed RNA polymerase, beta subunit/140 kD subunit (COG0085): CVPH_RS06270 (WP_201340873.1, 1360 aa)
- RpoC, DNA-directed RNA polymerase, beta' subunit/160 kD subunit (COG0086): CVPH_RS06265 (WP_201340872.1, 1397 aa)
- RpoD, DNA-directed RNA polymerase, sigma subunit (sigma70/sigma32) (COG0568): CVPH_RS04285 (WP_201342269.1, 280 aa), CVPH_RS08205 (WP_201341257.1, 603 aa)
- RpoE, DNA-directed RNA polymerase specialized sigma subunit, sigma24 family (COG1595): CVPH_RS06490 (WP_201340900.1, 76 aa)
- RpoZ, DNA-directed RNA polymerase, subunit K/omega (COG1758): CVPH_RS02300 (WP_201341899.1, 110 aa)
Not found in this genome: RpoE (COG3343), RpoEps (COG5503), RpoF (COG1460), RpoN (COG1508), FliA (COG1191), RPB5 (COG2012), RPB7 (COG1095), RPB9 (COG1594), RPB11 (COG1761), RPC10 (COG1996)

Pathway or system: RNA polymerase.
